Folate transport and metabolism - Desulfoluna limicola
KEGG pathway dek04981
Organism: Desulfoluna limicola (Prokaryotes > Bacteria > Thermodesulfobacteriota > Desulfoluna)
Derived from the reference map by orthology, which does not show that the pathway is active here.
Class: Organismal Systems > Digestive system

## Genes
DSLASN_34980: 5-formyltetrahydrofolate cyclo-ligase [K01934; EC 6.3.3.2]
dfrA (DSLASN_06230): dihydrofolate reductase [K00287; EC 1.5.1.3]
glyA (DSLASN_36520): serine hydroxymethyltransferase [K00600; EC 2.1.2.1]
thyA (DSLASN_06240): thymidylate synthase [K00560; EC 2.1.1.45]
DSLASN_40190: methionine synthase [K00548; EC 2.1.1.13]
